Methylglyoxal Metabolism in Pseudomonas lutea DSM 17257
Subsystem of EMBL GEMs Pseudomonas lutea DSM 17257, a genome-scale metabolic model of Pseudomonas lutea DSM 17257. It holds 5 reactions and 8 genes.
The model file names no subsystems; reactions are grouped by the subsystem or pathway that their identifiers have in BiGG, VMH, KEGG or MetaCyc, so a group may be only a fragment of its pathway.

- H+ + D-Lactaldehyde + NADH ⇌ (R)-Propane-1,2-diol + NAD+ in the cytosol. Lacaldehyde reductase (R-propane-1,2-diol forming) (EC 1.1.1.77), no gene assigned.
- Dihydroxyacetone phosphate → Methylglyoxal + Phosphate in the cytosol. Methylglyoxal synthase (EC 4.2.3.3), encoded by WP_037011212.1 (can also be spontaneous).
- H+ + Methylglyoxal + NADPH → Acetol + NADP+ in the cytosol. Aldose reductase (methylglyoxal) (EC 1.1.1.-), encoded by WP_037011379.1 or WP_037011857.1 or WP_037018636.1 or WP_037018749.1.
- Reduced glutathione + Methylglyoxal → (R)-S-Lactoylglutathione in the cytosol. Lactoylglutathione lyase (EC 4.4.1.5), encoded by WP_037009699.1.
- H2O + (R)-S-Lactoylglutathione → Reduced glutathione + H+ + D-Lactate in the cytosol. Hydroxyacylglutathione hydrolase (EC 3.1.2.6), encoded by WP_037013626.1 or WP_037016639.1.